fatty acid elongation -- saturated

Organism: Camptotheca acuminata
Source: CacuminataCyc enzyme list, placed on PMN pathways by enzyme name (computationally predicted pathway/genome database)

Reaction steps:
1. a 2,3,4-saturated fatty acyl-[acp] + a malonyl-[acp] + H+ => a 3-oxoacyl-[acyl-carrier protein] + CO2 + a soluble [acyl-carrier protein] (EC 2.3.1.179, 2.3.1.41; 3-OXOACYL-ACP-SYNTH-RXN)
   no enzyme is linked to this step in the database
2. a 3-oxoacyl-[acyl-carrier protein] + NADPH + H+ => a (3R)-3-hydroxyacyl-[acyl-carrier protein] + NADP+ (EC 1.1.1.100; 3-OXOACYL-ACP-REDUCT-RXN)
   enzyme: 3-oxoacyl-[ACP] reductase, encoded by CACGENE07914, CACGENE10154, CACGENE27292, CACGENE27592, CACGENE27834, CACGENE13996, CACGENE16462, CACGENE16467, CACGENE19106, CACGENE19107, CACGENE00769, CACGENE21362, CACGENE05696
3. a (3R)-3-hydroxyacyl-[acyl-carrier protein] => a trans-2-enoyl-[acyl-carrier protein] + H2O (EC 4.2.1.59; 3-HYDROXYDECANOYL-ACP-DEHYDR-RXN)
   enzyme: 3-hydroxyacyl-[acp] dehydratase, encoded by CACGENE00891, CACGENE04290
4. a trans-2-enoyl-[acyl-carrier protein] + NADH + H+ => a 2,3,4-saturated fatty acyl-[acp] + NAD+ (EC 1.3.1.9; ENOYL-ACP-REDUCT-NADH-RXN)
   enzyme: 2,3,4-saturated fatty acyl-[acp]:NAD+ oxidoreductase, encoded by CACGENE11391, CACGENE20491, CACGENE04266
5. NADPH + a trans-2-enoyl-[acyl-carrier protein] + H+ => a 2,3,4-saturated fatty acyl-[acp] + NADP+ (EC 1.3.1.10, 1.3.1.104, 1.3.1.39; ENOYL-ACP-REDUCT-NADPH-RXN)
   enzyme: 2,3,4-saturated fatty acyl-[acp] dehydrogenase, encoded by CACGENE11155, CACGENE17731
   follows step 3

Genes (20): CACGENE07914, CACGENE10154, CACGENE27292, CACGENE27592, CACGENE27834, CACGENE13996, CACGENE16462, CACGENE16467, CACGENE19106, CACGENE19107, CACGENE00769, CACGENE21362, CACGENE05696, CACGENE00891, CACGENE04290, CACGENE11391, CACGENE20491, CACGENE04266, CACGENE11155, CACGENE17731

Identifier: FASYN-ELONG-PWY
Pathway class: Fatty Acid Biosynthesis
Linked pathways: an acetoacetyl-[acp] -> fatty acid biosynthesis initiation I
Evidence in the reference record: experimental

Summary (from the reference record of this pathway):
The existence of this pathway in Arabidopsis is supported by literature evidence. The computational assignments of enzymes and genes to the pathway remain to be validated. Condensing enzymes, KAS I and KAS II are responsible for the elongation steps from C4 to C16, and from C16 to C18, respectively.
